Alpha-ribazole biosynthesis in Tepidimonas aquatica

Class: Nucleoside biosynthesis. Proteins placed by automatic annotation (unreviewed entries).

Sub-pathway: alpha-ribazole from 5,6-dimethylbenzimidazole
Step 1 of 2: nicotinate-nucleotide--dimethylbenzimidazole phosphoribosyltransferase (EC 2.4.2.21). Genes: cobT (Taqua_01274, A0A554WN20)
  5,6-dimethylbenzimidazole + nicotinate beta-D-ribonucleotide = alpha-ribazole 5'-phosphate + nicotinate + H(+) [RHEA:11196]
